Organism: Levilactobacillus paucivorans. Proteins placed by automatic annotation (unreviewed entries).

Sub-pathway: (R,R)-butane-2,3-diol from pyruvate
Step 2 of 3: acetolactate decarboxylase (EC 4.1.1.5). Genes: IV54_GL000291 (A0A0R2LPQ4)
  (2S)-2-acetolactate + H(+) = (R)-acetoin + CO2 [RHEA:21580]

Pathway: (R,R)-butane-2,3-diol biosynthesis (polyol metabolism) in Levilactobacillus paucivorans.
